A KEGG organism pathway
Organism: Xylophilus sp. GOD-11R (Prokaryotes > Bacteria > Betaproteobacteria > Xylophilus)
The steps and any description are KEGG's general ones. This genome's genes are matched to them by orthology.

Reaction sequence 1:
(1) L-Glutamate => L-Glutamyl-tRNA(Glu). tRNA(Glu) + L-Glutamate + ATP <=> L-Glutamyl-tRNA(Glu) + Diphosphate + AMP (R05578, EC 6.1.1.17). Catalysed by glutamyl-tRNA synthetase: gltX (R9X41_17780).
(2) L-Glutamyl-tRNA(Glu) => (S)-4-Amino-5-oxopentanoate. L-Glutamyl-tRNA(Glu) + NADPH + H+ <=> (S)-4-Amino-5-oxopentanoate + tRNA(Glu) + NADP+ (R04109, EC 1.2.1.70). Catalysed by glutamyl-tRNA reductase: hemA (R9X41_13985).
(3) (S)-4-Amino-5-oxopentanoate => 5-Aminolevulinate. 5-Aminolevulinate <=> (S)-4-Amino-5-oxopentanoate (R02272, EC 5.4.3.8). Catalysed by glutamate-1-semialdehyde 2,1-aminomutase: hemL (R9X41_02330).
(4) 5-Aminolevulinate => Porphobilinogen. 2 5-Aminolevulinate <=> Porphobilinogen + 2 H2O (R00036, EC 4.2.1.24). Catalysed by porphobilinogen synthase: hemB (R9X41_22130).
(5) Porphobilinogen => Hydroxymethylbilane. 4 Porphobilinogen + H2O <=> Hydroxymethylbilane + 4 Ammonia (R00084, EC 2.5.1.61). Catalysed by hydroxymethylbilane synthase: hemC (R9X41_05290).
(6) Hydroxymethylbilane => Uroporphyrinogen III. Hydroxymethylbilane <=> Uroporphyrinogen III + H2O (R03165, EC 4.2.1.75). Catalysed by uroporphyrinogen-III synthase: R9X41_05285.
(7) Uroporphyrinogen III => Coproporphyrinogen III. Uroporphyrinogen III <=> Coproporphyrinogen III + 4 CO2 (R03197, EC 4.1.1.37). Catalysed by uroporphyrinogen decarboxylase: hemE (R9X41_04105).
(8) Coproporphyrinogen III => Protoporphyrinogen IX. Coproporphyrinogen III + Oxygen <=> Protoporphyrinogen IX + 2 CO2 + 2 H2O (R03220, EC 1.3.3.3). Catalysed by coproporphyrinogen III oxidase: hemF (R9X41_13790). Alternatively: Coproporphyrinogen III + 2 S-Adenosyl-L-methionine <=> Protoporphyrinogen IX + 2 CO2 + 2 L-Methionine + 2 5'-Deoxyadenosine (R06895, EC 1.3.98.3). Catalysed by oxygen-independent coproporphyrinogen III oxidase: hemN (R9X41_05455).
(9) Protoporphyrinogen IX => Protoporphyrin. Protoporphyrinogen IX + 3 Acceptor <=> Protoporphyrin + 3 Reduced acceptor (R12605, EC 1.3.99.-). Catalysed by protoporphyrinogen IX oxidase: R9X41_22125.
(10) Protoporphyrin => Heme. Protoporphyrin + Fe2+ <=> Heme + 2 H+ (R00310, EC 4.98.1.1). Catalysed by protoporphyrin/coproporphyrin ferrochelatase: hemH (R9X41_12015).

Reaction sequence 2:
(1) Cob(II)yrinate a,c diamide => Adenosyl cobyrinate a,c diamide. 2 ATP + 2 Cob(II)yrinate a,c diamide + [Reduced NADPH---hemoprotein reductase] <=> 2 Triphosphate + 2 Adenosyl cobyrinate a,c diamide + [Oxidized NADPH---hemoprotein reductase] (R12184, EC 2.5.1.17). Catalysed by cob(I)alamin adenosyltransferase: R9X41_23220; cob(I)alamin adenosyltransferase: cobO (R9X41_07965).
(2) Adenosyl cobyrinate a,c diamide => Adenosyl cobyrinate hexaamide. Adenosyl cobyrinate a,c diamide + 4 L-Glutamine + 4 ATP + 4 H2O <=> Adenosyl cobyrinate hexaamide + 4 L-Glutamate + 4 Orthophosphate + 4 ADP (R05225, EC 6.3.5.10). Catalysed by adenosylcobyric acid synthase: R9X41_07985.
(3) Adenosyl cobyrinate hexaamide => Adenosyl cobinamide. ATP + Adenosyl cobyrinate hexaamide + (R)-1-Aminopropan-2-ol <=> ADP + Orthophosphate + Adenosyl cobinamide (R07302, EC 6.3.1.10). Catalysed by adenosylcobinamide-phosphate synthase: cbiB (R9X41_07970), R9X41_16170.
(4) Adenosyl cobinamide => Adenosyl cobinamide phosphate. Adenosyl cobinamide + ATP <=> Adenosyl cobinamide phosphate + ADP (R05221, EC 2.7.1.156). Catalysed by adenosylcobinamide kinase / adenosylcobinamide-phosphate guanylyltransferase: R9X41_07945. Alternatively: Adenosyl cobinamide + GTP <=> Adenosyl cobinamide phosphate + GDP (R06558, EC 2.7.1.156). Catalysed by adenosylcobinamide kinase / adenosylcobinamide-phosphate guanylyltransferase: R9X41_07945.
* Alternative to steps 3-4: Adenosyl cobyrinate hexaamide => Adenosyl cobinamide phosphate. Adenosyl cobyrinate hexaamide + D-1-Aminopropan-2-ol O-phosphate + ATP <=> Adenosyl cobinamide phosphate + ADP + Orthophosphate (R06529, EC 6.3.1.10). Catalysed by adenosylcobinamide-phosphate synthase: cbiB, R9X41_16170.
(5) Adenosyl cobinamide phosphate => Adenosine-GDP-cobinamide. Adenosyl cobinamide phosphate + GTP <=> Adenosine-GDP-cobinamide + Diphosphate (R05222, EC 2.7.7.62). Catalysed by adenosylcobinamide kinase / adenosylcobinamide-phosphate guanylyltransferase: R9X41_07945.
(6) New starting compound: Dimethylbenzimidazole => N1-(5-Phospho-alpha-D-ribosyl)-5,6-dimethylbenzimidazole. Nicotinate D-ribonucleotide + Dimethylbenzimidazole <=> Nicotinate + N1-(5-Phospho-alpha-D-ribosyl)-5,6-dimethylbenzimidazole + H+ (R04148, EC 2.4.2.21). Catalysed by nicotinate-nucleotide--dimethylbenzimidazole phosphoribosyltransferase: cobT (R9X41_08010).
(7) N1-(5-Phospho-alpha-D-ribosyl)-5,6-dimethylbenzimidazole => alpha-Ribazole. N1-(5-Phospho-alpha-D-ribosyl)-5,6-dimethylbenzimidazole + H2O <=> alpha-Ribazole + Orthophosphate (R04594, EC 3.1.3.73). Catalysed by alpha-ribazole phosphatase: R9X41_02260.
(8) Adenosine-GDP-cobinamide + alpha-Ribazole => Cobamide coenzyme. Cobamide coenzyme + GMP <=> Adenosine-GDP-cobinamide + alpha-Ribazole (R05223, EC 2.7.8.26). Catalysed by adenosylcobinamide-GDP ribazoletransferase: R9X41_02265.

Further reactions:
* Uroporphyrinogen III => Precorrin 2. 2 S-Adenosyl-L-methionine + Uroporphyrinogen III <=> 2 S-Adenosyl-L-homocysteine + Precorrin 2 (R03194, EC 2.1.1.107). Catalysed by uroporphyrin-III C-methyltransferase: cobA (R9X41_10610); uroporphyrin-III C-methyltransferase: R9X41_05280.
* Sirohydrochlorin => Cobalt-sirohydrochlorin. Sirohydrochlorin + Cobalt ion <=> Cobalt-sirohydrochlorin + 2 H+ (R05807, EC 4.99.1.3). Catalysed by sirohydrochlorin cobaltochelatase: R9X41_11770.
* Cobyrinate => Cob(II)yrinate a,c diamide. Cobyrinate + 2 L-Glutamine + 2 ATP + 2 H2O <=> Cob(II)yrinate a,c diamide + 2 L-Glutamate + 2 ADP + 2 Orthophosphate (R05815, EC 6.3.5.11). Catalysed by cobyrinic acid a,c-diamide synthase: R9X41_07940.
* Hydrogenobyrinate => Hydrogenobyrinate a,c diamide. Hydrogenobyrinate + 2 L-Glutamine + 2 ATP + 2 H2O <=> Hydrogenobyrinate a,c diamide + 2 Orthophosphate + 2 L-Glutamate + 2 ADP (R05224, EC 6.3.5.9). Catalysed by cobyrinic acid a,c-diamide synthase: R9X41_07940.
* Coproporphyrin III => Fe-coproporphyrin III. Fe-coproporphyrin III + 2 H+ <=> Coproporphyrin III + Fe2+ (R11329, EC 4.99.1.9). Catalysed by protoporphyrin/coproporphyrin ferrochelatase: hemH.
* Cob(I)yrinate a,c diamide => Adenosyl cobyrinate a,c diamide. Cob(I)yrinate a,c diamide + ATP <=> Adenosyl cobyrinate a,c diamide + Triphosphate (R05220, EC 2.5.1.17). Catalysed by cob(I)alamin adenosyltransferase: R9X41_23220; cob(I)alamin adenosyltransferase: cobO.
* Uroporphyrinogen I => Coproporphyrinogen I. Uroporphyrinogen I <=> Coproporphyrinogen I + 4 CO2 (R04972, EC 4.1.1.37). Catalysed by uroporphyrinogen decarboxylase: hemE.
* Fe2+ => Fe3+. Oxygen + 4 Fe2+ + 4 H+ <=> 4 Fe3+ + 2 H2O (R00078, EC 1.16.3.1). Catalysed by bacterioferritin: bfr (R9X41_05660).
* Heme => Heme O. Heme + H2O + trans,trans-Farnesyl diphosphate <=> Heme O + Diphosphate (R07411, EC 2.5.1.141). Catalysed by heme o synthase: cyoE (R9X41_21035).
* Heme O => Heme A. Heme O + H2O + 2 Acceptor <=> Heme A + 2 Reduced acceptor (R07412, EC 1.17.99.9). Catalysed by heme a synthase: R9X41_21040.
* Cob(I)alamin => Cobamide coenzyme. ATP + Cob(I)alamin <=> Triphosphate + Cobamide coenzyme (R01492, EC 2.5.1.17). Catalysed by cob(I)alamin adenosyltransferase: R9X41_23220; cob(I)alamin adenosyltransferase: cobO.
* Cobinamide => Adenosyl cobinamide. ATP + Cobinamide <=> Triphosphate + Adenosyl cobinamide (R07268, EC 2.5.1.17). Catalysed by cob(I)alamin adenosyltransferase: R9X41_23220; cob(I)alamin adenosyltransferase: cobO.

Name of this pathway: Porphyrin metabolism - Xylophilus sp. GOD-11R
KEGG pathway xyg00860
Class: Metabolism > Metabolism of cofactors and vitamins

Porphyrins are a group of chemical compounds with the backbone ring structure consisting of four linked pyrrole units. Metal complexes of porphyrins, as well as those of corrinoids with the one-carbon shorter ring structure, play important biological roles. They include iron-containing heme, magnesium-containing chlorophyll, nickel-containing coenzyme F430 and cobalt-containing cobamide (such as vitamin B12 coenzyme) as shown in this map.

Modules complete in this genome:
* Heme biosynthesis, plants and bacteria, glutamate => heme (M00121)
* Cobalamin biosynthesis, cobyrinate a,c-diamide => cobalamin (M00122)
